S-adenosyl-L-methionine biosynthesis in Aporhodopirellula sallentina SM41

Class: Amino-acid biosynthesis. Proteins placed by automatic annotation (unreviewed entries).

Sub-pathway: S-adenosyl-L-methionine from L-methionine
Step 1 of 1: methionine adenosyltransferase (EC 2.5.1.6). Genes: metK (RSSM_06497, M5TS86)
  L-methionine + ATP + H2O = S-adenosyl-L-methionine + phosphate + diphosphate [RHEA:21080]
